AGORA2 Methanosphaera stadtmanae DSM 3091: Urea cycle
Organism: Methanosphaera stadtmanae DSM 3091
6 reactions and 4 genes.
Reactions are grouped by the subsystem they have in other AGORA2 strains.

1. N-acetylglutamate synthase, EC 2.3.1.1
   Acetyl-CoA + L-glutamate -> N-acetyl-L-glutamate(2-) + Coenzyme A + proton  (cytoplasm)
   Genes: 339860.6.531_19_1.peg or 339860.6.531_19_1.peg

2. Acetylornithine deacetylase, reversible, EC 3.5.1.14, 3.5.1.16
   N(2)-acetyl-L-ornithine + Water <-> Acetate + Ornithine  (cytoplasm)
   Genes: 339860.6.36.peg

3. ornithine carbamoyltransferase, EC 2.1.3.3
   Carbamoyl phosphate + Ornithine <-> L-citrulline + proton + hydrogenphosphate  (cytoplasm)
   Genes: 339860.6.30_21.peg

4. Ornithine Decarboxylase, EC 4.1.1.17
   proton + Ornithine -> Carbon dioxide + Putrescine  (cytoplasm)

5. N-acetyl-g-glutamyl-phosphate reductase, EC 1.2.1.38
   2-acetamido-5-oxopentanoate + Nicotinamide adenine dinucleotide phosphate + hydrogenphosphate <-> N-acetyl-L-gamma-glutamyl phosphate(3-) + proton + Nicotinamide adenine dinucleotide phosphate - reduced  (cytoplasm)
   Genes: 339860.6.532.peg

6. L-Glutamate 5-Semialdehyde Dehydratase (Spontaneous)
   L-Glutamate 5-semialdehyde -> 1-Pyrroline-5-carboxylate + Water + proton  (cytoplasm)

Genes: 339860.6.531_19_1.peg, 339860.6.36.peg, 339860.6.532.peg, 339860.6.30_21.peg